Carbohydrate-active enzymes of one genome, by CAZy family (locus or protein name [GenBank protein]).
Glycoside Hydrolases (GH) in 1 proteins; GlycosylTransferases (GT) in 8 proteins; Carbohydrate Esterases (CE) in 2 proteins; Carbohydrate-Binding Modules (CBM) in 1 proteins

GH23
  Bfl391 (MltE) [CAD83457.1]
GT9
  Bfl609 (RfaC) [CAD83284.1]
  Bfl608 (RfaF) [CAD83283.1]
GT19
  Bfl284 (LpxB) [CAD83355.1]
GT28
  Bfl142 (MurG) [CAD83663.1]
GT30
  Bfl610 (KdtA) [CAD83285.1]
GT51
  Bfl154 (MrcB) [CAD83675.1]
GT119
  Bfl141 (FtsW) [CAD83662.1]
  Bfl308 (MrdB) [CAD83378.1]
CE9
  Bfl322 (NagA) [CAD83389.1]
CE11
  Bfl147 (LpxC) [CAD83668.1]
CBM50
  Bfl167 (NlpD) [CAD83688.1]

Name of this entry: Candidatus Blochmannia floridanus.